Organism: Drechslerella stenobrocha 248. Proteins placed by automatic annotation (unreviewed entries).

Sub-pathway: chorismate from D-erythrose 4-phosphate and phosphoenolpyruvate
Step 6 of 7: 3-phosphoshikimate 1-carboxyvinyltransferase (EC 2.5.1.19); shikimate kinase (EC 2.7.1.71). Genes: DRE_04713 (W7HSE2)
  3-phosphoshikimate + phosphoenolpyruvate = 5-O-(1-carboxyvinyl)-3-phosphoshikimate + phosphate [RHEA:21256]
  shikimate + ATP = 3-phosphoshikimate + ADP + H(+) [RHEA:13121]
Step 7 of 7: chorismate synthase (EC 4.2.3.5). Genes: DRE_04893 (W7HP63)
  5-O-(1-carboxyvinyl)-3-phosphoshikimate = chorismate + phosphate [RHEA:21020]

Pathway: chorismate biosynthesis (metabolic intermediate biosynthesis) in Drechslerella stenobrocha 248.
